Pathway: Vitamin B6 metabolism - Latilactobacillus curvatus
KEGG pathway lcv00750
Organism: Latilactobacillus curvatus (Prokaryotes > Bacteria > Bacilli > Latilactobacillus)
Derived from the reference map by orthology, which does not show that the pathway is active here.
Class: Metabolism > Metabolism of cofactors and vitamins

Reactions:
  Pyridoxal => Pyridoxal phosphate. ATP + Pyridoxal <=> ADP + Pyridoxal phosphate (R00174, EC 2.7.1.35). Catalysed by pyridoxine kinase: FBA2_06840.
  Pyridoxine => Pyridoxine phosphate. ATP + Pyridoxine <=> ADP + Pyridoxine phosphate (R01909, EC 2.7.1.35). Catalysed by pyridoxine kinase: FBA2_06840.
  Pyridoxamine => Pyridoxamine phosphate. ATP + Pyridoxamine <=> ADP + Pyridoxamine phosphate (R02493, EC 2.7.1.35). Catalysed by pyridoxine kinase: FBA2_06840.
